UDP-N-acetyl-alpha-D-glucosamine biosynthesis in Fusarium venenatum

Class: Nucleotide-sugar biosynthesis. Proteins placed by automatic annotation (unreviewed entries).

Sub-pathway: N-acetyl-alpha-D-glucosamine 1-phosphate from alpha-D-glucosamine 6-phosphate (route I)
Step 1 of 2: glucosamine-phosphate N-acetyltransferase (EC 2.3.1.4). Genes: A0A2L2SWS8
  D-glucosamine 6-phosphate + acetyl-CoA = N-acetyl-D-glucosamine 6-phosphate + CoA + H(+) [RHEA:10292]
Step 2 of 2: phosphoacetylglucosamine mutase (EC 5.4.2.3). Genes: A0A2L2TAB5
  N-acetyl-alpha-D-glucosamine 1-phosphate = N-acetyl-D-glucosamine 6-phosphate [RHEA:23804]

Sub-pathway: alpha-D-glucosamine 6-phosphate from D-fructose 6-phosphate
Step 1 of 1: glutamine--fructose-6-phosphate transaminase (isomerizing) (EC 2.6.1.16). Genes: A0A2L2TWN2
  D-fructose 6-phosphate + L-glutamine = D-glucosamine 6-phosphate + L-glutamate [RHEA:13237]

Not placed at a step:
Other members. Genes: A0A2L2TEW4
